Organism: Fusarium venenatum. Proteins placed by automatic annotation (unreviewed entries).

Other members. Genes: A0A2L2T1P2, A0A2L2THA2

Pathway: N-glycan degradation (glycan metabolism) in Fusarium venenatum.
